Fatty acid biosynthesis in unclassified Candidatus Gastranaerophilales (metagenomic species pangenome msp_1996)
Subsystem of Gut microbiome atlas model msp_1996, a genome-scale metabolic model of unclassified Candidatus Gastranaerophilales (metagenomic species pangenome msp_1996). It holds 41 reactions.
The model file names no subsystems; reactions are grouped by the subsystem or pathway that their identifiers have in BiGG, VMH, KEGG or MetaCyc, so a group may be only a fragment of its pathway.

- ATP + Acetyl-CoA + H2CO3 <-> ADP + Phosphate + H+ + Malonyl-CoA in the cytosol. Acetyl-CoA:carbon-dioxide ligase (ADP-forming) (EC 6.4.1.2), no gene assigned.
- Malonyl-CoA + ACP <-> CoA + Malonyl-acyl-carrierprotein- in the cytosol. malonyl-ACP:[acyl-carrier-protein] transferase (EC 2.3.1.0, 2.3.1.39, 2.3.1.85, 2.3.1.86), no gene assigned.
- H+ + Octanoyl-ACP + Malonyl-acyl-carrierprotein- -> CO2 + 3-oxodecanoyl-acp + ACP in the cytosol. Octanoyl-[acyl-carrier protein]:malonyl-[acyl-carrier-protein] (EC 2.3.1.41, 2.3.1.85, 2.3.1.86, 2.3.1.179, 2.3.1.180), no gene assigned.
- NADPH + H+ + 3-oxodecanoyl-acp -> NADP + (R)-3-Hydroxydecanoyl-[acyl-carrier protein] in the cytosol. (3R)-3-Hydroxydecanoyl-[acyl-carrier-protein]:NADP+ oxidoreductase (EC 1.1.1.100, 2.3.1.85, 2.3.1.86), no gene assigned.
- (R)-3-Hydroxydecanoyl-[acyl-carrier protein] <-> H2O + (2E)-Decenoyl-[acp] in the cytosol. (3R)-3-Hydroxybutanoyl-[acyl-carrier-protein] hydro-lyase (EC 2.3.1.85, 2.3.1.86, 4.2.1.58, 4.2.1.60, 4.2.1.61), no gene assigned.
- NADH + H+ + (2E)-Decenoyl-[acp] -> NAD + Decanoyl-ACP in the cytosol. Decanoyl-[acyl-carrier protein]:malonyl-CoA (EC 1.3.1.9, 2.3.1.86), no gene assigned.
- H+ + Decanoyl-ACP + Malonyl-acyl-carrierprotein- -> CO2 + 3-oxododecanoyl-acp + ACP in the cytosol. Decanoyl-[acyl-carrier protein]:malonyl-[acyl-carrier-protein] (EC 2.3.1.41, 2.3.1.85, 2.3.1.86, 2.3.1.179, 2.3.1.180), no gene assigned.
- NADPH + H+ + 3-oxododecanoyl-acp -> NADP + D-3-Hydroxydodecanoyl-[acp] in the cytosol. (3R)-3-Hydroxydodecanoyl-[acyl-carrier-protein]:NADP+ oxidoreductase (EC 1.1.1.100, 2.3.1.85, 2.3.1.86), no gene assigned.
- D-3-Hydroxydodecanoyl-[acp] <-> H2O + (2E)-Dodecenoyl-[acp] in the cytosol. (3R)-3-Hydroxybutanoyl-[acyl-carrier-protein] hydro-lyase (EC 2.3.1.85, 2.3.1.86, 4.2.1.58, 4.2.1.60, 4.2.1.61), no gene assigned.
- NADH + H+ + (2E)-Dodecenoyl-[acp] -> NAD + Dodecanoyl-ACP in the cytosol. Dodecanoyl-[acyl-carrier protein]:malonyl-CoA (EC 1.3.1.9, 2.3.1.86), no gene assigned.
- H+ + Dodecanoyl-ACP + Malonyl-acyl-carrierprotein- -> CO2 + 3-oxotetradecanoyl-acp + ACP in the cytosol. dodecanoyl-[acyl-carrier-protein]:malonyl-[acyl-carrier-protein] (EC 2.3.1.41, 2.3.1.85, 2.3.1.86, 2.3.1.179, 2.3.1.180), no gene assigned.
- NADPH + H+ + 3-oxotetradecanoyl-acp -> NADP + HMA in the cytosol. (3R)-3-Hydroxytetradecanoyl-[acyl-carrier-protein]:NADP+ (EC 1.1.1.100, 2.3.1.85, 2.3.1.86), no gene assigned.
- HMA <-> H2O + (2E)-Tetradecenoyl-[acp] in the cytosol. (3R)-3-Hydroxypalmitoyl-[acyl-carrier-protein] hydro-lyase (EC 2.3.1.85, 2.3.1.86, 4.2.1.61), no gene assigned.
- NADH + H+ + (2E)-Tetradecenoyl-[acp] -> NAD + Myristoyl-ACP in the cytosol. Tetradecanoyl-[acyl-carrier protein]:malonyl-CoA (EC 1.3.1.9, 2.3.1.86), no gene assigned.
- H+ + Myristoyl-ACP + Malonyl-acyl-carrierprotein- -> CO2 + 3-oxohexadecanoyl-acp + ACP in the cytosol. Tetradecanoyl-[acyl-carrier protein]:malonyl-[acyl-carrier-protein] (EC 2.3.1.41, 2.3.1.85, 2.3.1.86, 2.3.1.179, 2.3.1.180), no gene assigned.
- NADPH + H+ + 3-oxohexadecanoyl-acp -> NADP + R-3-hydroxypalmitoyl-acyl-carrierprotein- in the cytosol. (3R)-3-Hydroxypalmitoyl-[acyl-carrier-protein]:NADP+ oxidoreductase (EC 1.1.1.100, 2.3.1.85, 2.3.1.86), no gene assigned.
- R-3-hydroxypalmitoyl-acyl-carrierprotein- <-> H2O + (2E)-Hexadecenoyl-[acp] in the cytosol. (3R)-3-Hydroxypalmitoyl-[acyl-carrier-protein] hydro-lyase (EC 2.3.1.85, 2.3.1.86, 4.2.1.61), no gene assigned.
- NADH + H+ + (2E)-Hexadecenoyl-[acp] -> NAD + hexadecanoyl-acp in the cytosol. Hexadecanoyl-[acyl-carrier protein]:malonyl-CoA (EC 1.3.1.9, 2.3.1.86), no gene assigned.
- NADPH + H+ + (2E)-Hexadecenoyl-[acp] -> NADP + hexadecanoyl-acp in the cytosol. Hexadecanoyl-[acyl-carrier protein:malonyl-CoA (EC 1.3.1.10, 2.3.1.85), no gene assigned.
- NADPH + H+ + (2E)-Tetradecenoyl-[acp] -> NADP + Myristoyl-ACP in the cytosol. Tetradecanoyl-[acyl-carrier protein]:malonyl-CoA (EC 1.3.1.10, 2.3.1.85), no gene assigned.
- NADPH + H+ + (2E)-Dodecenoyl-[acp] -> NADP + Dodecanoyl-ACP in the cytosol. Dodecanoyl-[acyl-carrier protein]: malonyl-CoA (EC 1.3.1.10, 2.3.1.85), no gene assigned.
- NADPH + H+ + (2E)-Decenoyl-[acp] -> NADP + Decanoyl-ACP in the cytosol. Decanoyl-[acyl-carrier protein]:malonyl-CoA (EC 1.3.1.10, 2.3.1.85), no gene assigned.
- H+ + Butyryl-ACP + Malonyl-acyl-carrierprotein- -> CO2 + 3-Oxohexanoyl-[acp] + ACP in the cytosol. butyryl-[acyl-carrier protein]:malonyl-[acyl-carrier-protein] (EC 2.3.1.41, 2.3.1.85, 2.3.1.86, 2.3.1.179, 2.3.1.180), no gene assigned.
- NADPH + H+ + 3-Oxohexanoyl-[acp] -> NADP + D-3-Hydroxyhexanoyl-[acp] in the cytosol. (3R)-3-Hydroxyhexanoyl-[acyl-carrier-protein]:NADP+ oxidoreductase (EC 1.1.1.100, 2.3.1.85, 2.3.1.86), no gene assigned.
- D-3-Hydroxyhexanoyl-[acp] <-> H2O + (2E)-Hexenoyl-[acp] in the cytosol. (3R)-3-Hydroxybutanoyl-[acyl-carrier-protein] hydro-lyase (EC 2.3.1.85, 2.3.1.86, 4.2.1.58), no gene assigned.
- NADH + H+ + (2E)-Hexenoyl-[acp] -> NAD + Hexanoyl-ACP in the cytosol. Hexanoyl-[acyl-carrier protein]:malonyl-CoA (EC 1.3.1.9, 2.3.1.86), no gene assigned.
- H+ + Hexanoyl-ACP + Malonyl-acyl-carrierprotein- -> CO2 + 3-oxooctanoyl-acp + ACP in the cytosol. hexanoyl-[acyl-carrier protein]:malonyl-[acyl-carrier-protein] (EC 2.3.1.41, 2.3.1.85, 2.3.1.86, 2.3.1.179, 2.3.1.180), no gene assigned.
- NADPH + H+ + 3-oxooctanoyl-acp -> NADP + (R)-3-Hydroxyoctanoyl-[acyl-carrier protein] in the cytosol. (3R)-3-Hydroxyoctanoyl-[acyl-carrier-protein]:NADP+ oxidoreductase (EC 1.1.1.100, 2.3.1.85, 2.3.1.86), no gene assigned.
- (R)-3-Hydroxyoctanoyl-[acyl-carrier protein] <-> H2O + (2E)-Octenoyl-[acp] in the cytosol. (3R)-3-Hydroxybutanoyl-[acyl-carrier-protein] hydro-lyase (EC 2.3.1.85, 2.3.1.86, 4.2.1.58, 4.2.1.59, 4.2.1.61), no gene assigned.
- NADH + H+ + (2E)-Octenoyl-[acp] -> NAD + Octanoyl-ACP in the cytosol. Octanoyl-[acyl-carrier protein]:malonyl-CoA (EC 1.3.1.9, 2.3.1.86), no gene assigned.
- NADPH + H+ + (2E)-Octenoyl-[acp] -> NADP + Octanoyl-ACP in the cytosol. Octanoyl-[acyl-carrier protein]:malonyl-CoA (EC 1.3.1.10, 2.3.1.85), no gene assigned.
- NADPH + H+ + (2E)-Hexenoyl-[acp] -> NADP + Hexanoyl-ACP in the cytosol. Hexanoyl-[acyl-carrier protein]:oxoacyl- and enoyl-reducing and (EC 1.3.1.10, 2.3.1.85), no gene assigned.
- H+ + Malonyl-acyl-carrierprotein- + Acetyl-ACP -> CO2 + Acetoacetyl-ACP + ACP in the cytosol. Acyl-[acyl-carrier-protein]:malonyl-[acyl-carrier-protein] (EC 2.3.1.41, 2.3.1.85, 2.3.1.86, 2.3.1.179, 2.3.1.180), no gene assigned.
- NADP + (R)-3-Hydroxybutanoyl-[acyl-carrier protein] <-> NADPH + H+ + Acetoacetyl-ACP in the cytosol. (3R)-3-Hydroxybutanoyl-[acyl-carrier protein]:NADP+ oxidoreductase (EC 1.1.1.100, 2.3.1.85, 2.3.1.86), no gene assigned.
- ATP + CoA + H+ + Palmitate -> PPi + AMP + Palmitoyl-CoA in the cytosol. Palmitate:CoA ligase (AMP-forming) (EC 6.2.1.3), no gene assigned.
- (R)-3-Hydroxybutanoyl-[acyl-carrier protein] <-> H2O + But-2-enoyl-[acyl-carrier protein] in the cytosol. (3R)-3-Hydroxybutanoyl-[acyl-carrier-protein] hydro-lyase (EC 4.2.1.58), no gene assigned.
- NADH + H+ + But-2-enoyl-[acyl-carrier protein] -> NAD + Butyryl-ACP in the cytosol. Butyryl-[acyl-carrier protein]:malonyl-CoA (EC 1.3.1.9, 2.3.1.86), no gene assigned.
- NADPH + H+ + But-2-enoyl-[acyl-carrier protein] -> NADP + Butyryl-ACP in the cytosol. Butyryl-[acyl-carrier protein]:malonyl-CoA (EC 1.3.1.10), no gene assigned.
- NADPH + H+ + 3-Oxostearoyl-[acp] -> NADP + 3-Hydroxystearoyl-[acp] in the cytosol. 3oxoacyl-acp reductase (c18:0) (EC 1.1.1.100), no gene assigned.
- H2O + (2E)-Octadecenoyl-[acp] -> 3-Hydroxystearoyl-[acp] in the cytosol. 3hydroxyacyl-acp dehydratase (c18:0) (EC 4.2.1.-), no gene assigned.
- NADH + H+ + (2E)-Octadecenoyl-[acp] -> NAD + Stearoyl-[acyl-carrier protein] in the cytosol. rxn07579 (EC 1.3.1.-), no gene assigned.